Organism: Azospirillum humicireducens. Proteins placed by automatic annotation (unreviewed entries).

Sub-pathway: D-ribose 5-phosphate from beta-D-ribopyranose
Step 1 of 2: D-ribose pyranase (EC 5.4.99.62). Genes: rbsD (A6A40_23105, A0A2R4VU33)
  beta-D-ribopyranose = beta-D-ribofuranose [RHEA:25432]
Step 2 of 2: ribokinase (EC 2.7.1.15). Genes: rbsK (A6A40_23130, A0A2R4VU40), rbsK (A6A40_24435, A0A2R4VUN9)
  D-ribose + ATP = D-ribose 5-phosphate + ADP + H(+) [RHEA:13697]

Not placed at a step:
Member: deoxyribokinase (EC 2.7.1.229). Genes: rbsK (A6A40_17405, A0A2R4VQV3)
  2-deoxy-D-ribose + ATP = 2-deoxy-D-ribose 5-phosphate + ADP + H(+) [RHEA:30871]

Pathway: D-ribose degradation (carbohydrate metabolism) in Azospirillum humicireducens.
